Pathway: Amino sugar and nucleotide sugar metabolism - Halobaculum roseum
KEGG pathway hre00520
Organism: Halobaculum roseum (Prokaryotes > Archaea > Methanobacteriota > Halobaculum)
Derived from the reference map by orthology, which does not show that the pathway is active here.
Class: Metabolism > Glycan biosynthesis and metabolism

[UDP-GlcNAc biosynthesis, prokaryotes, Fru-6P => UDP-GlcNAc (module M00909, complete in this genome)]
1. D-Fructose 6-phosphate => D-Glucosamine 6-phosphate. L-Glutamine + D-Fructose 6-phosphate <=> L-Glutamate + D-Glucosamine 6-phosphate (R00768, EC 2.6.1.16). Catalysed by glutamine---fructose-6-phosphate transaminase (isomerizing): glmS (K6T36_14765), glmS (K6T36_17295).
2. D-Glucosamine 6-phosphate <=> alpha-D-Glucosamine 1-phosphate. alpha-D-Glucosamine 1-phosphate <=> D-Glucosamine 6-phosphate (R02060, EC 5.4.2.10). Catalysed by phosphoglucosamine mutase: glmM (K6T36_17315).
3. alpha-D-Glucosamine 1-phosphate => N-Acetyl-alpha-D-glucosamine 1-phosphate. Acetyl-CoA + alpha-D-Glucosamine 1-phosphate <=> CoA + N-Acetyl-alpha-D-glucosamine 1-phosphate (R05332, EC 2.3.1.157). Catalysed by UDP-N-acetylglucosamine diphosphorylase / glucose-1-phosphate thymidylyltransferase / UDP-N-acetylgalactosamine diphosphorylase / glucosamine-1-phosphate N-acetyltransferase / galactosamine-1-phosphate N-acetyltransferase: K6T36_14770, K6T36_17300, K6T36_17310.
4. N-Acetyl-alpha-D-glucosamine 1-phosphate => UDP-N-acetyl-alpha-D-glucosamine. UTP + N-Acetyl-alpha-D-glucosamine 1-phosphate <=> Diphosphate + UDP-N-acetyl-alpha-D-glucosamine (R00416, EC 2.7.7.23). Catalysed by UDP-N-acetylglucosamine diphosphorylase / glucose-1-phosphate thymidylyltransferase / UDP-N-acetylgalactosamine diphosphorylase / glucosamine-1-phosphate N-acetyltransferase / galactosamine-1-phosphate N-acetyltransferase: K6T36_14770, K6T36_17300, K6T36_17310.

[UDP-GalNAc biosynthesis, Fru-6P => UDP-GalNAc (module M01002, partly present)]
1. D-Fructose 6-phosphate => D-Glucosamine 6-phosphate. Reaction R00768 (glmS), as in step 1 of module M00909.
2. D-Glucosamine 6-phosphate <=> D-Galactosamine 6-phosphate. Reaction R12220. No gene is listed for this step.
3. D-Galactosamine 6-phosphate <=> alpha-D-Galactosamine 1-phosphate. Reaction R12221. No gene is listed for this step.
4. alpha-D-Galactosamine 1-phosphate => N-Acetyl-alpha-D-galactosamine 1-phosphate. Acetyl-CoA + alpha-D-Galactosamine 1-phosphate <=> CoA + N-Acetyl-alpha-D-galactosamine 1-phosphate (R12242, EC 2.3.1.276). Catalysed by UDP-N-acetylglucosamine diphosphorylase / glucose-1-phosphate thymidylyltransferase / UDP-N-acetylgalactosamine diphosphorylase / glucosamine-1-phosphate N-acetyltransferase / galactosamine-1-phosphate N-acetyltransferase: K6T36_14770, K6T36_17300, K6T36_17310.
5. N-Acetyl-alpha-D-galactosamine 1-phosphate <=> UDP-N-acetyl-D-galactosamine. UTP + N-Acetyl-alpha-D-galactosamine 1-phosphate <=> Diphosphate + UDP-N-acetyl-D-galactosamine (R10183, EC 2.7.7.83). Catalysed by UDP-N-acetylglucosamine diphosphorylase / glucose-1-phosphate thymidylyltransferase / UDP-N-acetylgalactosamine diphosphorylase / glucosamine-1-phosphate N-acetyltransferase / galactosamine-1-phosphate N-acetyltransferase: K6T36_14770, K6T36_17300, K6T36_17310.

[UDP-Glc biosynthesis, Glc => UDP-Glc (module M00549, partly present)]
1. alpha-D-Glucose => alpha-D-Glucose 6-phosphate. ATP + alpha-D-Glucose <=> ADP + alpha-D-Glucose 6-phosphate (R01786, EC 2.7.1.2). Catalysed by glucokinase: K6T36_12280.
2. alpha-D-Glucose 6-phosphate <=> D-Glucose 1-phosphate. D-Glucose 1-phosphate <=> alpha-D-Glucose 6-phosphate (R00959, EC 5.4.2.2). Catalysed by phosphomannomutase / phosphoglucomutase: glmM (K6T36_09030).
3. D-Glucose 1-phosphate <=> UDP-glucose. Reaction R00289. No gene is listed for this step.

[GDP-Man biosynthesis, Man => GDP-Man (module M01015, partly present)]
1. D-Mannose => D-Mannose 6-phosphate. Reaction R01326. No gene is listed for this step.
2. D-Mannose 6-phosphate <=> D-Mannose 1-phosphate (R01818, EC 5.4.2.8). Catalysed by phosphomannomutase / phosphoglucomutase: glmM.
3. D-Mannose 1-phosphate <=> GDP-mannose. GTP + D-Mannose 1-phosphate <=> Diphosphate + GDP-mannose (R00885, EC 2.7.7.13). Catalysed by mannose-1-phosphate guanylyltransferase: K6T36_09570.

[Further reactions]
- UDP-glucose <=> UDP-alpha-D-galactose (R00291, EC 5.1.3.2). Catalysed by UDP-glucose 4-epimerase: K6T36_03310, K6T36_05110, K6T36_17355.
- alpha-D-Glucose 6-phosphate <=> beta-D-Fructose 6-phosphate (R02740, EC 5.3.1.9). Catalysed by glucose-6-phosphate isomerase: K6T36_07355.
- alpha-D-Glucose 6-phosphate <=> D-Fructose 6-phosphate (R13199, EC 5.3.1.9). Catalysed by glucose-6-phosphate isomerase: K6T36_07355.
- D-Glucose 1-phosphate => dTDP-glucose. dTTP + D-Glucose 1-phosphate <=> Diphosphate + dTDP-glucose (R02328, EC 2.7.7.24). Catalysed by glucose-1-phosphate thymidylyltransferase: K6T36_00440, K6T36_03515, K6T36_14760; UDP-N-acetylglucosamine diphosphorylase / glucose-1-phosphate thymidylyltransferase / UDP-N-acetylgalactosamine diphosphorylase / glucosamine-1-phosphate N-acetyltransferase / galactosamine-1-phosphate N-acetyltransferase: K6T36_14770, K6T36_17300, K6T36_17310.
- UDP-glucose => UDP-6-sulfoquinovose. UDP-glucose + Sulfite <=> UDP-6-sulfoquinovose + H2O (R05775, EC 3.13.1.1). Catalysed by UDP-sulfoquinovose synthase: K6T36_14740.
- GDP-mannose <=> GDP-L-galactose (R00889, EC 5.1.3.18). Catalysed by GDP-D-mannose 3', 5'-epimerase: K6T36_03485.
- GDP-mannose <=> GDP-L-gulose (R07672, EC 5.1.3.18). Catalysed by GDP-D-mannose 3', 5'-epimerase: K6T36_03485.
- D-Fructose => D-Fructose 6-phosphate. ATP + D-Fructose <=> ADP + D-Fructose 6-phosphate (R00760, EC 2.7.1.4). Catalysed by fructokinase: K6T36_05605.

[Modules complete in this genome]
- UDP-GlcNAc biosynthesis, prokaryotes, Fru-6P => UDP-GlcNAc (M00909)
